# Coenzyme metabolism > prenylquinone biosynthesis > solanesyl diphosphate synthase activities

Organism: Oryza sativa Kitaake
Source: MapMan bin assignment (PLAZA 5.0)

Coenzyme metabolism > prenylquinone biosynthesis > solanesyl diphosphate synthase activities > solanesyl diphosphate synthase (SPS1/2) (2):
- OsKitaake05g277700
- OsKitaake12g092000

Coenzyme metabolism > prenylquinone biosynthesis > solanesyl diphosphate synthase activities > trans-long-chain prenyl diphosphate synthase (PPPS) (1):
- OsKitaake06g253200

Identifier: 7.8.2
Parent bin: Coenzyme metabolism > prenylquinone biosynthesis
Child terms with annotated genes: Coenzyme metabolism > prenylquinone biosynthesis > solanesyl diphosphate synthase activities > solanesyl diphosphate synthase (SPS1/2) (2); Coenzyme metabolism > prenylquinone biosynthesis > solanesyl diphosphate synthase activities > trans-long-chain prenyl diphosphate synthase (PPPS) (1)
